Organism: Rhodobacter ferrooxidans. Proteins placed by automatic annotation (unreviewed entries).

Sub-pathway: protein N(6)-(lipoyl)lysine from lipoate
Step 1 of 2: lipoate--protein ligase (EC 6.3.1.20). Genes: Rsw2DRAFT_3293 (C8S5G4)
  L-lysyl-[lipoyl-carrier protein] + (R)-lipoate + ATP = N(6)-[(R)-lipoyl]-L-lysyl-[lipoyl-carrier protein] + AMP + diphosphate + H(+) [RHEA:49288]

Pathway: protein lipoylation via exogenous pathway (protein modification) in Rhodobacter ferrooxidans.
